# L484_026486 targets

Organism: Morus notabilis
Source: PlantRegMap
Method: promoter scan with the factor's binding motif, no further support

Genes with the motif in their promoter (533):
Homeobox, L484_000078, L484_000089, L484_000144, L484_000189, L484_000314, L484_000337, L484_000434, L484_000436, L484_000537, L484_000550, L484_000560, L484_000563, L484_000574, L484_000700, L484_000704, L484_000748, L484_000862, L484_000865, L484_000977, L484_001007, L484_001008, L484_001011, L484_001012, L484_001028,
L484_001102, L484_001111, L484_001130, L484_001201, L484_001209, L484_001239, L484_001247, L484_001283, L484_001330, L484_001397, L484_001398, L484_001469, L484_001524, L484_001568, L484_001569, L484_001608, L484_001670, L484_001672, L484_001677, L484_001685, L484_001731, L484_001773, L484_001774, L484_001911, L484_001934,
L484_001971, L484_001977, L484_001988, L484_002037, L484_002049, L484_002215, L484_002265, L484_002454, L484_002525, L484_002531, L484_002553, L484_002726, L484_002784, L484_002971, L484_002972, L484_002997, L484_003013, L484_003052, L484_003133, L484_003187, L484_003255, L484_003268, L484_003330, L484_003392, L484_003413,
L484_003446, L484_003449, L484_003473, L484_003618, L484_003645, L484_003686, L484_004111, L484_004373, L484_004387, L484_004410, L484_004427, L484_004496, L484_004498, L484_004541, L484_004631, L484_004700, L484_004751, L484_004767, L484_004829, L484_004873, L484_004897, L484_005061, L484_005207, L484_005210, L484_005240,
L484_005241, L484_005359, L484_005368, L484_005381, L484_005562, L484_005574, L484_005644, L484_005696, L484_005782, L484_005806, L484_005873, L484_005910, L484_005942, L484_006054, L484_006067, L484_006177, L484_006194, L484_006289, L484_006293, L484_006324, L484_006402, L484_006523, L484_006551, L484_006566, L484_006577,
L484_006620, L484_006684, L484_006700, L484_006724, L484_006727, L484_006846, L484_006849, L484_006856, L484_006905, L484_006906, L484_006927, L484_006977, L484_007090, L484_007124, L484_007131, L484_007155, L484_007251, L484_007260, L484_007311, L484_007316, L484_007366, L484_007388, L484_007460, L484_007526, L484_007583,
L484_007586, L484_007690, L484_007726, L484_007795, L484_007805, L484_007851, L484_007936, L484_007944, L484_007999, L484_008028, L484_008184, L484_008197, L484_008198, L484_008206, L484_008233, L484_008241, L484_008265, L484_008295, L484_008334, L484_008416, L484_008448, L484_008671, L484_008687, L484_008774, L484_008843,
L484_008897, L484_008909, L484_008929, L484_008961, L484_009087, L484_009119, L484_009135, L484_009136, L484_009204, L484_009238, L484_009297, L484_009317, L484_009417, L484_009465, L484_009525, L484_009588, L484_009636, L484_009695, L484_009714, L484_009786, L484_010011, L484_010017, L484_010107, L484_010118, L484_010130,
L484_010140, L484_010198, L484_010279, L484_010299, L484_010315, L484_010447, L484_010459, L484_010476, L484_010488, L484_010705, L484_010739, L484_010820, L484_010849, L484_010861, L484_010892, L484_010977, L484_011040, L484_011053, L484_011055, L484_011072, L484_011105, L484_011132, L484_011156, L484_011182, L484_011360,
L484_011381, L484_011385, L484_011397, L484_011516, L484_011702, L484_011731, L484_011745, L484_011778, L484_011855, L484_011878, L484_011949, L484_011999, L484_012007, L484_012118, L484_012122, L484_012140, L484_012186, L484_012228, L484_012288, L484_012383, L484_012408, L484_012417, L484_012464, L484_012467, L484_012476,
L484_012676, L484_012824, L484_012866, L484_013105, L484_013159, L484_013184, L484_013261, L484_013297, L484_013367, L484_013369, L484_013414, L484_013446, L484_013497, L484_013684, L484_013703, L484_013745, L484_013748, L484_013779, L484_013854, L484_013888, L484_013967, L484_014010, L484_014012, L484_014056, L484_014076,
L484_014105, L484_014146, L484_014226, L484_014244, L484_014319, L484_014322, L484_014334, L484_014555, L484_014667, L484_014713, L484_014781, L484_014853, L484_014903, L484_014925, L484_014962, L484_015026, L484_015030, L484_015057, L484_015241, L484_015306, L484_015312, L484_015336, L484_015347, L484_015398, L484_015697,
L484_015713, L484_015714, L484_015781, L484_015934, L484_015955, L484_015979, L484_016004, L484_016013, L484_016082, L484_016178, L484_016184, L484_016202, L484_016208, L484_016352, L484_016510, L484_016590, L484_016592, L484_016661, L484_016669, L484_016771, L484_016809, L484_016861, L484_016870, L484_016883, L484_016920,
L484_016921, L484_016960, L484_016963, L484_016983, L484_017012, L484_017064, L484_017070, L484_017082, L484_017223, L484_017245, L484_017288, L484_017396, L484_017433, L484_017447, L484_017454, L484_017489, L484_017543, L484_017544, L484_017611, L484_017614, L484_017658, L484_017833, L484_017909, L484_017928, L484_017930,
L484_017940, L484_017972, L484_018046, L484_018047, L484_018153, L484_018157, L484_018290, L484_018302, L484_018464, L484_018545, L484_018584, L484_018803, L484_018873, L484_018930, L484_019004, L484_019064, L484_019080, L484_019084, L484_019149, L484_019227, L484_019399, L484_019430, L484_019600, L484_019626, L484_019641,
L484_019673, L484_019699, L484_019789, L484_019852, L484_020029, L484_020060, L484_020167, L484_020306, L484_020376, L484_020566, L484_020567, L484_020589, L484_020601, L484_020675, L484_020705, L484_020738, L484_020778, L484_020802, L484_020941, L484_021000, L484_021014, L484_021041, L484_021056, L484_021070, L484_021189,
L484_021239, L484_021323, L484_021354, L484_021526, L484_021705, L484_021746, L484_021754, L484_021850, L484_021896, L484_021921, L484_021953, L484_022077, L484_022193, L484_022213, L484_022235, L484_022248, L484_022311, L484_022315, L484_022379, L484_022505, L484_022523, L484_022577, L484_022650, L484_022756, L484_022757,
L484_022759, L484_022777, L484_022808, L484_022980, L484_023018, L484_023071, L484_023106, L484_023279, L484_023341, L484_023357, L484_023360, L484_023377, L484_023378, L484_023449, L484_023450, L484_023451, L484_023499, L484_023586, L484_023699, L484_023799, L484_023903, L484_023933, L484_023987, L484_023994, L484_023995,
L484_024003, L484_024038, L484_024063, L484_024140, L484_024145, L484_024204, L484_024234, L484_024266, L484_024341, L484_024505, L484_024547, L484_024683, L484_024780, L484_024800, L484_024821, L484_024873, L484_024931, L484_024993, L484_024994, L484_024998, L484_025036, L484_025074, L484_025104, L484_025183, L484_025194,
L484_025219, L484_025258, L484_025342, L484_025374, L484_025422, L484_025433, L484_025435, L484_025497, L484_025559, L484_025614, L484_025732, L484_025944, L484_026061, L484_026087, L484_026131, L484_026149, L484_026188, L484_026204, L484_026254, L484_026280, L484_026281, L484_026420, L484_026488, L484_026524, L484_026526,
L484_026601, L484_026702, L484_026704, L484_026793, L484_027014, L484_027029, L484_027035, L484_027079, L484_027147, L484_027153, L484_027167, L484_027187, L484_027235, L484_027260, L484_027336, L484_027341, L484_027344, L484_027367, L484_027398, L484_027444, L484_027542, L484_027662, L484_027742, L484_027803, L484_027928,
L484_027999, L484_028063, Probable, Protein, Rab, Receptor-like, TMV, Zinc
